Path2Models BMID000000142047: Sphingolipid metabolism
Organism: Candida albicans (strain SC5314 / ATCC MYA-2876)
16 reactions and 23 genes.
The model assigns no subsystems; reactions are grouped by the KEGG pathway of their KEGG reaction, so a group may be only a fragment of its pathway. Arrows are two-way because the pipeline did not curate directions.

reaction | equation | compartment | EC | gene rule | PMID
MNXR16698_i: acyl-CoA: phytosphingosine N-acyltransferase | CoA + N-acyl-4-hydroxysphinganine ⇌ acyl-CoA + 4-hydroxysphinganine | intracellular | 2.3.1.24 | CaO19_10759 or CaO19_3249 or CaO19_7354 | -
MNXR60169_i: acyl-CoA:sphingosine N-acyltransferase | H(+) + CoA + N-acyl-sphinganine ⇌ sphinganine + acyl-CoA | intracellular | 2.3.1.24 | CaO19_10759 or CaO19_3249 or CaO19_7354 | -
MNXR16694_i: N-acylsphingosine amidohydrolase | H2O + N-acyl-sphinganine ⇌ sphinganine + fatty acid anion | intracellular | 3.5.1.23 | CaO19_10616 or CaO19_3104 | -
MNXR16699_i: Phytoceramide amidohydrolase | H2O + N-acyl-4-hydroxysphinganine ⇌ fatty acid anion + 4-hydroxysphinganine | intracellular | 3.5.1.23 | CaO19_10759 or CaO19_3249 or CaO19_7354 | -
MNXR4484_i: Sphinganine, NADPH: oxygen oxidoreductase (4-hydroxylating) | H2O + NADP(+) + 4-hydroxysphinganine ⇌ H(+) + sphinganine + dioxygen + NADPH | intracellular | 1.14.-.-, 1.14.13.169 | CaO19_13240 or CaO19_5818 | -
MNXR60170_i: R06519 | AH2 + dioxygen + N-acyl-sphinganine ⇌ N-acylsphingosine + 2 H2O + an oxidized electron acceptor | intracellular | 1.14.-.- | CaO19_11530 or CaO19_4048 | -
MNXR56950_i: UDP-glucose:N-acylsphingosine D-glucosyltransferase | H(+) + UDP + beta-D-glucosyl-(1<->1)-ceramide ⇌ N-acylsphingosine + UDP-D-glucose(2-) | intracellular | 2.4.1.80 | CaO19_12061 or CaO19_4592 | -
MNXR14480_i: D-Glucosyl-N-acylsphingosine glucohydrolase | H2O + beta-D-glucosyl-(1<->1)-ceramide ⇌ N-acylsphingosine + D-glucopyranose | intracellular | 3.2.1.45, 3.2.1.62 | CaO19_12061 or CaO19_4592 | -
MNXR16697_i: Dihydroceramide, NADPH: oxygen oxidoreductase (4-hydroxylating) | H2O + NADP(+) + N-acyl-4-hydroxysphinganine ⇌ H(+) + dioxygen + NADPH + N-acyl-sphinganine | intracellular | - | CaO19_13240 or CaO19_5818 | -
MNXR132_i: Sphinganine:NADP+ 3-oxidoreductase | H(+) + 3-dehydro-D-sphinganine + NADPH ⇌ sphinganine + NADP(+) | intracellular | 1.1.1.102 | CaO19_13550 or CaO19_6131 | -
MNXR4854_i: ATP:sphinganine 1-phosphotransferase | H(+) + (2S,3R)-2-azaniumyl-3-hydroxyoctadecyl phosphate + ADP ⇌ ATP + sphinganine | intracellular | 2.7.1.91 | CaO19_12722 or CaO19_5257 | -
MNXR4817_i: Palmitoyl-CoA:L-serine C-palmitoyltransferase (decarboxylating) | H(+) + L-serine + palmitoyl-CoA ⇌ CoA + CO(2) + 3-dehydro-D-sphinganine | intracellular | 2.3.1.50 | CaO19_12494 or CaO19_13796 or CaO19_5027 or CaO19_6438 | -
MNXR4829_i: Sphinganine-1-phosphate pamlmitaldehyde-lyase | (2S,3R)-2-azaniumyl-3-hydroxyoctadecyl phosphate ⇌ phosphoethanolamine + hexadecanal | intracellular | 4.1.2.27 | CaO19_14213 or CaO19_6951 | -
MNXR16692_i: sphingosine-1-phosphate palmitaldehyde-lyase (phosphoethanolamine-forming) | trans-hexadec-2-enal + phosphoethanolamine ⇌ sphingosine 1-phosphate | intracellular | 4.1.2.-, 4.1.2.27 | CaO19_14213 or CaO19_6951 | -
MNXR4882_i: ATP:sphingosine 1-phosphotransferase | H(+) + sphingosine 1-phosphate + ADP ⇌ sphingosine(1+) + ATP | intracellular | 2.7.1.91 | CaO19_12722 or CaO19_5257 | -
MNXR6417_i: Sulfatide sulfohydrolase | 2 H(+) + D-galactosyl-N-acylsphingosine + sulfate ⇌ galactosylceramide sulfate + H2O | intracellular | 3.1.6.1, 3.1.6.8 | CaO19_1608 or CaO19_9176 | -